# Vesicle trafficking > post-Golgi trafficking > clathrin coated vesicle (CCV) machinery > AP-1 trans-Golgi network cargo adaptor complex > large subunit gamma (AP1G)

Organism: Oryza sativa ssp. indica
Source: MapMan bin assignment (PLAZA 5.0)

Genes assigned to this bin (2):
- OsR498G0204966400.01
- OsR498G0611684900.01

Identifier: 22.3.1.2.1
Parent bin: Vesicle trafficking > post-Golgi trafficking > clathrin coated vesicle (CCV) machinery > AP-1 trans-Golgi network cargo adaptor complex
